A KEGG organism pathway
Organism: Helicobacter bizzozeronii (Prokaryotes > Bacteria > Campylobacterota > Helicobacter)
Projected from a reference pathway through KEGG orthologs, so not all of it need apply to this organism.

## Interactions and regulation (reference wiring, genes placed by orthology)
Key: -> activation, -| inhibition, => induced expression, =| repressed expression, --- binding, -+- dissociation, ..> indirect effect, -/- lost interaction, ... state change.
Molybdate is linked to the complex of HBZC1_00060 [modC] + HBZC1_11110 [modB] + HBZC1_11120 [modA] (relation type not given)
Lipopolysaccharide is linked to the complex of HBZC1_08110 [lptB] + HBZC1_11200 [lptG] + HBZC1_15620 [lptF] (relation type not given)
Dipeptide/Heme/5-Aminolevulinate is linked to the complex of HBZC1_07190 [dppF] + HBZC1_07180 [dppD] + HBZC1_07170 [dppC] + HBZC1_07160 [dppB] + HBZC1_07150 [dppA] (relation type not given)
Phospholipid is linked to the complex of HBZC1_07850 [mlaF] + HBZC1_07840 [mlaE] + HBZC1_07860 [mlaD] (relation type not given)

## Genes
HBZC1_11120: molybdenum ABC transporter, periplasmic molybdenum-binding protein ModA (TC 3.A.1.8.1) [K02020]
HBZC1_11110: molybdenum transport system permease protein ModB (TC 3.A.1.8.1) [K02018]
HBZC1_00060: molybdate ABC transporter, ATP-binding protein [K02017; EC 7.3.2.5]
HBZC1_07860: ABC transporter, periplasmic substrate-binding protein, putative [K02067]
HBZC1_07840: ABC-type transport system involved in resistance to organic solvents, permease component [K02066]
HBZC1_07850: methionine ABC transporter ATP-binding protein [K02065]
HBZC1_07150: dipeptide-binding ABC transporter, periplasmic substrate-binding component (TC 3.A.1.5.2) [K12368]
HBZC1_07160: dipeptide transport system permease protein DppB (TC 3.A.1.5.2) [K12369]
HBZC1_07170: dipeptide transport system permease protein DppC (TC 3.A.1.5.2) [K12370]
HBZC1_07180: dipeptide transport system dipeptide transport system ATP-binding protein [K12371]
HBZC1_07190: dipeptide transport system ATP-binding protein [K12372]
HBZC1_00340: oligopeptide ABC transporter, periplasmic oligopeptide-binding protein OppA (TC 3.A.1.5.1) [K13893]
HBZC1_00350: oligopeptide transport system permease protein OppB (TC 3.A.1.5.1) [K13894]
HBZC1_05230: oligopeptide transport system permease protein OppC (TC 3.A.1.5.1) [K13895]
HBZC1_05220: ABC transporter, ATP-binding protein [K13896]
HBZC1_15620: integral membrane protein (Rhomboid family) [K07091]
HBZC1_11200: permease YjgP/YjgQ [K11720]
HBZC1_08110: lipopolysaccharide ABC transporter, ATP-binding protein LptB [K06861; EC 7.5.2.5]
HBZC1_11420: cell division protein FtsX [K09811]
HBZC1_11410: cell division transporter, ATP-binding protein FtsE (TC 3.A.5.1.1) [K09812]
HBZC1_08320: multidrug resistance protein (msbA) [K11085; EC 7.5.2.6]

The pathway described above: ABC transporters - Helicobacter bizzozeronii
KEGG pathway hbi02010
Class: Environmental Information Processing > Membrane transport
